Pathway: RNA polymerase - Desertifilum tharense
KEGG pathway dtb03020
Organism: Desertifilum tharense (Prokaryotes > Bacteria > Cyanobacteriota > Desertifilum)
Derived from the reference map by orthology, which does not show that the pathway is active here.
Only part of this genome's gene assignments is listed here.
Class: Genetic Information Processing > Transcription

Genes:
  rpoB (BH720_011630): DNA-directed RNA polymerase subunit beta [K03043; EC 2.7.7.6]
